Pathway: Aminoacyl-tRNA biosynthesis - Hylemonella gracilis
KEGG pathway hgr00970
Organism: Hylemonella gracilis (Prokaryotes > Bacteria > Betaproteobacteria > Hylemonella)
Genes are placed on KEGG's reference pathway by orthology. The organism may not use every step.
Class: Genetic Information Processing > Translation

[Reactions]
- L-Tyrosine => L-Tyrosyl-tRNA(Tyr). ATP + L-Tyrosine + tRNA(Tyr) <=> AMP + Diphosphate + L-Tyrosyl-tRNA(Tyr) (R02918, EC 6.1.1.1). Catalysed by tyrosyl-tRNA synthetase: DW355_05370.
- L-Alanine => L-Alanyl-tRNA. ATP + L-Alanine + tRNA(Ala) <=> AMP + Diphosphate + L-Alanyl-tRNA (R03038, EC 6.1.1.7). Catalysed by alanyl-tRNA synthetase: DW355_14105.
- L-Arginine => L-Arginyl-tRNA(Arg). ATP + L-Arginine + tRNA(Arg) <=> AMP + Diphosphate + L-Arginyl-tRNA(Arg) (R03646, EC 6.1.1.19). Catalysed by arginyl-tRNA synthetase: DW355_04565.
- L-Asparaginyl-tRNA(Asn) => L-Aspartyl-tRNA(Asn). L-Asparaginyl-tRNA(Asn) + L-Glutamate + Orthophosphate + ADP <=> L-Aspartyl-tRNA(Asn) + L-Glutamine + ATP + H2O (R04212, EC 6.3.5.6). Catalysed by aspartyl-tRNA(Asn)/glutamyl-tRNA(Gln) amidotransferase subunit A: DW355_02865, DW355_05155, DW355_10470, DW355_15130; aspartyl-tRNA(Asn)/glutamyl-tRNA(Gln) amidotransferase subunit B: DW355_02870; aspartyl-tRNA(Asn)/glutamyl-tRNA(Gln) amidotransferase subunit C: DW355_02860.
- L-Cysteine => L-Cysteinyl-tRNA(Cys). ATP + L-Cysteine + tRNA(Cys) <=> AMP + Diphosphate + L-Cysteinyl-tRNA(Cys) (R03650, EC 6.1.1.16). Catalysed by cysteinyl-tRNA synthetase: DW355_09990.
- L-Glutamine => Glutaminyl-tRNA. ATP + L-Glutamine + tRNA(Gln) <=> AMP + Diphosphate + Glutaminyl-tRNA (R03652, EC 6.1.1.18). Catalysed by glutaminyl-tRNA synthetase: DW355_16200.
- Glutaminyl-tRNA => L-Glutamyl-tRNA(Gln). Glutaminyl-tRNA + L-Glutamate + Orthophosphate + ADP <=> L-Glutamyl-tRNA(Gln) + L-Glutamine + ATP + H2O (R03905, EC 6.3.5.7). Catalysed by aspartyl-tRNA(Asn)/glutamyl-tRNA(Gln) amidotransferase subunit A: DW355_02865, DW355_05155, DW355_10470, DW355_15130; aspartyl-tRNA(Asn)/glutamyl-tRNA(Gln) amidotransferase subunit B: DW355_02870; aspartyl-tRNA(Asn)/glutamyl-tRNA(Gln) amidotransferase subunit C: DW355_02860.
- Glycine => Glycyl-tRNA(Gly). ATP + Glycine + tRNA(Gly) <=> AMP + Diphosphate + Glycyl-tRNA(Gly) (R03654, EC 6.1.1.14). Catalysed by glycyl-tRNA synthetase alpha chain: glyQ (DW355_01865); glycyl-tRNA synthetase beta chain: DW355_01860.
- L-Histidine => L-Histidyl-tRNA(His). ATP + L-Histidine + tRNA(His) <=> AMP + Diphosphate + L-Histidyl-tRNA(His) (R03655, EC 6.1.1.21). Catalysed by histidyl-tRNA synthetase: DW355_13330.
- L-Isoleucine => L-Isoleucyl-tRNA(Ile). ATP + L-Isoleucine + tRNA(Ile) <=> AMP + Diphosphate + L-Isoleucyl-tRNA(Ile) (R03656, EC 6.1.1.5). Catalysed by isoleucyl-tRNA synthetase: DW355_08480.
- L-Leucine => L-Leucyl-tRNA. ATP + L-Leucine + tRNA(Leu) <=> AMP + Diphosphate + L-Leucyl-tRNA (R03657, EC 6.1.1.4). Catalysed by leucyl-tRNA synthetase: DW355_05845.
- L-Lysine => L-Lysyl-tRNA. ATP + L-Lysine + tRNA(Lys) <=> AMP + Diphosphate + L-Lysyl-tRNA (R03658, EC 6.1.1.6). Catalysed by lysyl-tRNA synthetase, class II: lysS (DW355_09375).
- L-Methionine => L-Methionyl-tRNA. ATP + L-Methionine + tRNA(Met) <=> AMP + Diphosphate + L-Methionyl-tRNA (R03659, EC 6.1.1.10). Catalysed by methionyl-tRNA synthetase: DW355_17410.
- L-Methionyl-tRNA + 10-Formyltetrahydrofolate <=> Tetrahydrofolate + N-Formylmethionyl-tRNA (R03940, EC 2.1.2.9). Catalysed by methionyl-tRNA formyltransferase: DW355_11785.
- L-Phenylalanine => L-Phenylalanyl-tRNA(Phe). ATP + L-Phenylalanine + tRNA(Phe) <=> AMP + Diphosphate + L-Phenylalanyl-tRNA(Phe) (R03660, EC 6.1.1.20). Catalysed by phenylalanyl-tRNA synthetase alpha chain: DW355_13510; phenylalanyl-tRNA synthetase beta chain: DW355_13505.
- L-Proline => L-Prolyl-tRNA(Pro). ATP + L-Proline + tRNA(Pro) <=> AMP + Diphosphate + L-Prolyl-tRNA(Pro) (R03661, EC 6.1.1.15). Catalysed by prolyl-tRNA synthetase: DW355_06730.
- L-Serine => L-Seryl-tRNA(Ser). ATP + L-Serine + tRNA(Ser) <=> AMP + Diphosphate + L-Seryl-tRNA(Ser) (R03662, EC 6.1.1.11). Catalysed by seryl-tRNA synthetase: DW355_07675.
- L-Tryptophan => L-Tryptophanyl-tRNA(Trp). ATP + L-Tryptophan + tRNA(Trp) <=> AMP + Diphosphate + L-Tryptophanyl-tRNA(Trp) (R03664, EC 6.1.1.2). Catalysed by tryptophanyl-tRNA synthetase: DW355_08310.
- L-Aspartate => L-Aspartyl-tRNA(Asp). tRNA(Asp) + L-Aspartate + ATP <=> L-Aspartyl-tRNA(Asp) + Diphosphate + AMP (R05577, EC 6.1.1.12). Catalysed by aspartyl-tRNA synthetase: DW355_00720.
- L-Glutamate => L-Glutamyl-tRNA(Glu). tRNA(Glu) + L-Glutamate + ATP <=> L-Glutamyl-tRNA(Glu) + Diphosphate + AMP (R05578, EC 6.1.1.17). Catalysed by glutamyl-tRNA synthetase: DW355_16760.
- L-Serine => L-Seryl-tRNA(Sec). ATP + L-Serine + tRNA(Sec) <=> AMP + Diphosphate + L-Seryl-tRNA(Sec) (R08218, EC 6.1.1.11). Catalysed by seryl-tRNA synthetase: DW355_07675.
- L-Seryl-tRNA(Sec) => L-Selenocysteinyl-tRNA(Sec). L-Seryl-tRNA(Sec) + Selenophosphoric acid <=> L-Selenocysteinyl-tRNA(Sec) + Orthophosphate (R08219, EC 2.9.1.1). Catalysed by L-seryl-tRNA(Ser) seleniumtransferase: DW355_04700.

[Other genes on the map]
- DW355_07060: tRNA-Ser [K14233]
